CoA synthesis in Bacteroides helcogenes P 36 108
Subsystem of AGORA2 Bacteroides helcogenes P 36 108, a genome-scale metabolic model of Bacteroides helcogenes P 36 108, version 2.01. It holds 10 reactions and 9 genes.

reaction | equation | compartment | EC | gene rule | PMID
ACPS1: acyl-carrier protein synthase | apoprotein + CoA -> acyl carrier protein + H+ + adenosine 3,5-bismonophosphate(4-) | cytosol | 2.7.8.7 | - | -
MOHMT: 3-methyl-2-oxobutanoate hydroxymethyltransferase | 3-methyl-2-oxobutanoate + H2O + 5,10-Methylenetetrahydrofolate -> 2-Dehydropantoate + 5,6,7,8-Tetrahydrofolate | cytosol | 2.1.2.11 | BACHE_RS10825 | -
DPRr: 2 dehydropantoate 2 reductase | 2-Dehydropantoate + H+ + NADPH <-> NADP+ + (R)-Pantoate | cytosol | 1.1.1.169 | BACHE_RS16395 or BACHE_RS03415 | -
PANTS: pantothenate synthase | beta-alanine + ATP + (R)-Pantoate -> AMP + H+ + (R)-Pantothenate + Diphosphate | cytosol | 6.3.2.1 | BACHE_RS07320 | -
PNTK: Pantothenate Kinase | ATP + (R)-Pantothenate -> D-4-Phosphopantothenate + ADP + H+ | cytosol | 2.7.1.33 | BACHE_RS07675 or BACHE_RS07600 | -
PPNCL3: Phosphopantothenate-Cysteine Ligase | D-4-Phosphopantothenate + ATP + L-cysteine -> N-((R)-4-Phosphopantothenoyl)-L-cysteine + AMP + H+ + Diphosphate | cytosol | 6.3.2.-, 6.3.2.5 | BACHE_RS09410 | -
PPCDC: Phosphopantothenoylcysteine Decarboxylase | N-((R)-4-Phosphopantothenoyl)-L-cysteine + H+ -> CO2 + Pantetheine 4-phosphate | cytosol | 4.1.1.36 | BACHE_RS09410 and BACHE_RS09410 | -
PTPAT: Phosphopantetheine Adenylyltransferase (Ec 2.7.7.3) | ATP + H+ + Pantetheine 4-phosphate -> Dephospho-CoA + Diphosphate | cytosol | - | BACHE_RS04125 | -
DPCOAK: Dephospho Coenzyme A Kinase | ATP + Dephospho-CoA -> ADP + CoA + H+ | cytosol | 2.7.1.24 | BACHE_RS08490 | -
r0671: (R)-4-Phosphopantothenate:L-Cysteine Ligase Ec:6.3.2.5 | D-4-Phosphopantothenate + CTP + L-cysteine -> N-((R)-4-Phosphopantothenoyl)-L-cysteine + CMP + H+ + Diphosphate | cytosol | 6.3.2.5 | BACHE_RS09410 | -